One subsystem of Path2Models BMID000000142304, a genome-scale metabolic model of Thielavia terrestris (strain ATCC 38088 / NRRL 8126): 30 reactions and 25 genes.
The model assigns no subsystems; reactions are grouped by the KEGG pathway of their KEGG reaction, so a group may be only a fragment of its pathway. Arrows are two-way because the pipeline did not curate directions.

reaction | equation | compartment | EC | gene rule | PMID
3-Phospho-D-glycerate:NAD+ 2-oxidoreductase | H(+) + NADH(2-) + 3-phospho-hydroxypyruvate ⇌ 3-phospho-D-glycerate + NAD(+) | intracellular | 1.1.1.95 | THITE_2093818 | -
2-Phospho-D-glycerate 2,3-phosphomutase | 3-phospho-D-glycerate ⇌ 2-phospho-D-glycerate | intracellular | 5.4.2.1, 5.4.2.4 | THITE_2111434 or THITE_2117229 | -
ATP:(R)-glycerate 3-phosphotransferase | H(+) + 3-phospho-D-glycerate + ADP ⇌ D-glycerate + ATP | intracellular | 2.7.1.31 | THITE_2122738 | -
L-Homoserine:NAD+ oxidoreductase | H(+) + NADH(2-) + L-aspartate 4-semialdehyde ⇌ L-homoserine zwitterion + NAD(+) | intracellular | 1.1.1.3 | THITE_2109840 | -
ATP:L-homoserine O-phosphotransferase | H(+) + O-phosphonato-L-homoserine(2-) + ADP ⇌ ATP + L-homoserine zwitterion | intracellular | 2.7.1.39 | THITE_2108841 | -
L-homoserine:NADP+ oxidoreductase | H(+) + L-aspartate 4-semialdehyde + NADPH ⇌ L-homoserine zwitterion + NADP(+) | intracellular | 1.1.1.3 | THITE_2109840 | -
L-Aspartate-4-semialdehyde:NADP+ oxidoreductase (phosphorylating) | H(+) + 4-phosphonato-L-aspartic acid(2-) + NADPH ⇌ L-aspartate 4-semialdehyde + NADP(+) + phosphate | intracellular | 1.2.1.11 | THITE_2112880 | -
dihydrolipoylprotein:NAD+ oxidoreductase | H(+) + NADH(2-) + lipoylprotein ⇌ dihydrolipoylprotein + NAD(+) | intracellular | 1.8.1.4 | THITE_2116698 | -
S-aminomethyldihydrolipoylprotein:(6S)-tetrahydrofolate aminomethyltransferase (ammonia-forming) | NH4(+) + dihydrolipoylprotein + (6R)-5,10-methylenetetrahydrofolate ⇌ (6S)-5,6,7,8-tetrahydrofolate + S(8)-aminomethyldihydrolipoylprotein | intracellular | 2.1.2.10 | THITE_2113061 or THITE_2111027 or THITE_2117287 | -
glycine:lipoylprotein oxidoreductase (decarboxylating and acceptor-aminomethylating) | CO(2) + S(8)-aminomethyldihydrolipoylprotein ⇌ glycine + lipoylprotein | intracellular | 1.4.4.2 | THITE_2111253 | -
L-Serine:glyoxylate aminotransferase | L-serine + glyoxylate ⇌ glycine + 3-hydroxypyruvate | intracellular | 2.6.1.45 | THITE_2123604 or THITE_2111027 or THITE_2117287 | -
L-Allothreonine acetaldehyde-lyase | glycine + acetaldehyde ⇌ L-allothreonine zwitterion | intracellular | 4.1.2.48, 4.1.2.49, 4.1.2.5 | THITE_2120844 | -
5,10-Methylenetetrahydrofolate:glycine hydroxymethyltransferase | (6R)-5,10-methylenetetrahydrofolate + H2O + glycine ⇌ L-serine + (6S)-5,6,7,8-tetrahydrofolate | intracellular | 2.1.2.1 | THITE_2111027 or THITE_2117287 or THITE_2113061 | -
L-Serine:pyruvate aminotransferase | pyruvate + L-serine ⇌ L-alanine zwitterion + 3-hydroxypyruvate | intracellular | 2.6.1.51 | THITE_2123604 | -
L-serine hydro-lyase (adding homocysteine; L-cystathionine-forming) | H2O + L-cystathionine dizwitterion ⇌ homocysteine zwitterion + L-serine | intracellular | 4.2.1.22 | THITE_2119065 | -
Trimethylaminoacetate:L-homosysteine S-methyltransferase | homocysteine zwitterion + betaine ⇌ N,N-dimethylglycine zwitterion + L-methionine zwitterion | intracellular | 2.1.1.5 | THITE_2118763 | -
O-phospho-L-serine phosphohydrolase | H2O + O-phospho-L-serine ⇌ L-serine + phosphate | intracellular | 3.1.3.2, 3.1.3.26, 3.1.3.3, 3.1.3.8 | THITE_2111616 | -
L-serine ammonia-lyase | NH4(+) + pyruvate ⇌ L-serine | intracellular | 4.2.1.13, 4.3.1.15, 4.3.1.17, 4.3.1.19 | THITE_2116840 | -
CDP-diacylglycerol:L-serine 3-phosphatidyltransferase | H(+) + CMP + 3-sn-phosphatidyl-L-serine ⇌ a CDP-diacylglycerol + L-serine | intracellular | 2.7.8.8 | THITE_2116651 | -
L-serine hydro-lyase [adding 1-C-(indol-3-yl)glycerol 3-phosphate; L-tryptophan and glyceraldehyde-3-phosphate-forming] | H2O + D-glyceraldehyde 3-phosphate + L-tryptophan zwitterion ⇌ L-serine + (1S,2R)-1-C-(indol-3-yl)glycerol 3-phosphate(2-) | intracellular | 4.2.1.20 | THITE_2124795 | -
L-serine hydro-lyase (adding hydrogen sulfide, L-cysteine-forming) | H2O + L-cysteine zwitterion ⇌ H(+) + L-serine + hydrogen sulfide | intracellular | 4.2.1.22, 4.4.1.1 | THITE_2119065 | -
L-threonine acetaldehyde-lyase (glycine-forming) | glycine + acetaldehyde ⇌ L-threonine zwitterion | intracellular | 4.1.2.48, 4.1.2.5 | THITE_2120844 | -
L-threonine ammonia-lyase (2-oxobutanoate-forming) | NH4(+) + 2-oxobutanoate ⇌ L-threonine zwitterion | intracellular | 4.3.1.19 | THITE_2116840 | -
O-phospho-L-homoserine phosphate-lyase (adding water;L-threonine-forming) | O-phosphonato-L-homoserine(2-) + H2O ⇌ L-threonine zwitterion + phosphate | intracellular | 4.2.3.1, 4.2.99.2 | THITE_2058212 | -
succinyl-CoA:glycine C-succinyltransferase (decarboxylating) | H(+) + glycine + succinyl-CoA(5-) ⇌ CoA + CO(2) + 5-aminolevulinate | intracellular | 2.3.1.37 | THITE_2119559 | -
Glycine:2-oxoglutarate aminotransferase | 2-oxoglutarate + glycine ⇌ glyoxylate + L-glutamate | intracellular | 2.6.1.4, 2.6.1.44 | THITE_2123604 | -
Glycine:ferricytochrome-c oxidoreductase (deaminating) | H2O + 2 ferricytochrome c + glycine ⇌ 2 H(+) + NH4(+) + 2 ferrocytochrome c + glyoxylate | intracellular | 1.4.2.1 | THITE_2123604 | -
glycine:oxygen oxidoreductase (deaminating) | H2O + glycine + dioxygen ⇌ NH4(+) + hydrogen peroxide + glyoxylate | intracellular | 1.4.3.19, 1.4.3.3 | THITE_2123604 | -
aminoacetone:oxygen oxidoreductase(deaminating) | NH4(+) + hydrogen peroxide + methylglyoxal ⇌ ammonioacetone + H2O + dioxygen | intracellular | 1.4.3.21, 1.4.3.4 | THITE_2110511 or THITE_2117123 | -
ATP:L-aspartate 4-phosphotransferase | ATP + L-aspartate(1-) ⇌ 4-phosphonato-L-aspartic acid(2-) + ADP | intracellular | 2.7.2.4 | THITE_2108279 | -

Genes: THITE_2111434, THITE_2117229, THITE_2122738, THITE_2123604, THITE_2111027, THITE_2117287, THITE_2093818, THITE_2119065, THITE_2120844, THITE_2108279, THITE_2111616, THITE_2113061, THITE_2116840, THITE_2058212, THITE_2112880, THITE_2108841, THITE_2111253, THITE_2119559, THITE_2109840, THITE_2110511, THITE_2117123, THITE_2116698, THITE_2116651, THITE_2124795, THITE_2118763

Subsystem: Glycine, serine and threonine metabolism